Protoporphyrin-IX biosynthesis in Sediminivirga luteola

Class: Porphyrin-containing compound metabolism. Proteins placed by automatic annotation (unreviewed entries).

Sub-pathway: 5-aminolevulinate from L-glutamyl-tRNA(Glu)
Step 1 of 2: glutamyl-tRNA reductase (EC 1.2.1.70). Genes: hemA (GCM10011333_00810, A0A8J2TUL4)
  (S)-4-amino-5-oxopentanoate + tRNA(Glu) + NADP(+) = L-glutamyl-tRNA(Glu) + NADPH + H(+) [RHEA:12344]
Step 2 of 2: glutamate-1-semialdehyde 2,1-aminomutase (EC 5.4.3.8). Genes: hemL (GCM10011333_00850, A0A8J2TV38)
  (S)-4-amino-5-oxopentanoate = 5-aminolevulinate [RHEA:14265]

Sub-pathway: coproporphyrinogen-III from 5-aminolevulinate
Step 1 of 4: porphobilinogen synthase (EC 4.2.1.24). Genes: GCM10011333_00840 (A0A8J2TV72)
  2 5-aminolevulinate = porphobilinogen + 2 H2O + H(+) [RHEA:24064]
Step 4 of 4: uroporphyrinogen decarboxylase (EC 4.1.1.37). Genes: hemE (GCM10011333_08920, A0A8J2TWG8)
  uroporphyrinogen III + 4 H(+) = coproporphyrinogen III + 4 CO2 [RHEA:19865]
